Selenocysteinyl-tRNA(Sec) biosynthesis in Naja naja

Class: Aminoacyl-tRNA biosynthesis. Proteins placed by automatic annotation (unreviewed entries).

Sub-pathway: selenocysteinyl-tRNA(Sec) from L-seryl-tRNA(Sec) (archaeal/eukaryal route)
Step 2 of 2: O-phospho-L-seryl-tRNA(Sec):L-selenocysteinyl-tRNA synthase (EC 2.9.1.2). Genes: SEPSECS (A0A8C7E485)
  O-phospho-L-seryl-tRNA(Sec) + selenophosphate + H2O = L-selenocysteinyl-tRNA(Sec) + 2 phosphate [RHEA:25041]
